Pathway: Sulfur relay system - Kwoniella mangroviensis
KEGG pathway kmg04122
Organism: Kwoniella mangroviensis (Eukaryotes > Fungi > Basidiomycetes > Tremellomycetes)
Derived from the reference map by orthology, which does not show that the pathway is active here.
Class: Genetic Information Processing > Folding, sorting and degradation

[Interactions and regulation (reference wiring, genes placed by orthology)]
  Key: -> activation, -| inhibition, => induced expression, =| repressed expression, --- binding, -+- dissociation, ..> indirect effect, -/- lost interaction, ... state change.
  I203_107605 -> I203_105266/I203_102086
  I203_105266/I203_102086 -> I203_107464
  I203_104596 -> I203_101572
  I203_107605 -> I203_107464
  I203_103768 -> I203_107464

[Genes]
  I203_105266 (30160898): thiosulfate/3-mercaptopyruvate sulfurtransferase [K01011; EC 2.8.1.1, 2.8.1.2]
  I203_102086 (30163094): thiosulfate/3-mercaptopyruvate sulfurtransferase [K01011; EC 2.8.1.1, 2.8.1.2]
  I203_107605 (30162166): cysteine desulfurase [K04487; EC 2.8.1.7]
  I203_107464 (30162030): adenylyltransferase and sulfurtransferase [K11996; EC 2.7.7.80, 2.8.1.11]
  I203_103768 (30163951): ubiquitin related modifier 1 [K12161]
  I203_104596 (30160273): cytoplasmic tRNA 2-thiolation protein 1 [K14168; EC 2.7.7.-]
  I203_101572 (30165437): cytoplasmic tRNA 2-thiolation protein 2 [K14169]
